# Folate transport and metabolism - Styela clava (leathery sea squirt)
KEGG pathway sclv04981
Organism: Styela clava (leathery sea squirt) (Eukaryotes > Animals > other Chordates > Tunicates)
Genes are placed on KEGG's reference pathway by orthology. The organism may not use every step.
Class: Organismal Systems > Digestive system

Genes:
- 120326495: proton-coupled folate transporter-like isoform X1 [K14613]
- 120326746: proton-coupled folate transporter-like isoform X1 [K14613]
- 120326957: proton-coupled folate transporter-like [K14613]
- 120326958: proton-coupled folate transporter-like isoform X1 [K14613]
- 120327564: proton-coupled folate transporter-like isoform X1 [K14613]
- 120335117: proton-coupled folate transporter-like [K14613]
- 120344345: proton-coupled folate transporter-like isoform X1 [K14613]
- 120344352: proton-coupled folate transporter-like isoform X1 [K14613]
- 120346386: proton-coupled folate transporter-like [K14613]
- 120340928: 5-formyltetrahydrofolate cyclo-ligase-like [K01934; EC 6.3.3.2]
- 120339367: C-1-tetrahydrofolate synthase, cytoplasmic-like [K00288; EC 1.5.1.5, 3.5.4.9, 6.3.4.3]
- 120326455: methylenetetrahydrofolate reductase-like [K25004; EC 1.5.1.53]
- 120340150: multidrug resistance-associated protein 1-like [K05667]
- 120343561: multidrug resistance-associated protein 1-like isoform X1 [K05667]
- 120330853: multidrug resistance-associated protein 5-like [K05668]
- 120333643: multidrug resistance-associated protein 5-like [K05668]
- 120344043: solute carrier organic anion transporter family member 1A5-like [K14352]
- 120325754: broad substrate specificity ATP-binding cassette transporter ABCG2-like [K05681]
- 120334237: broad substrate specificity ATP-binding cassette transporter ABCG2-like [K05681]
- 120339991: broad substrate specificity ATP-binding cassette transporter ABCG2-like [K05681]
- 120343483: broad substrate specificity ATP-binding cassette transporter ABCG2-like [K05681]
- 120343833: broad substrate specificity ATP-binding cassette transporter ABCG2-like [K05681]
- 120344600: broad substrate specificity ATP-binding cassette transporter ABCG2-like [K05681]
- 120344828: broad substrate specificity ATP-binding cassette transporter ABCG2-like [K05681]
- 120345711: ABC transporter G family member 9-like [K05681]
- 120345963: folylpolyglutamate synthase, mitochondrial-like [K01930; EC 6.3.2.17]
- 120340794: dihydrofolate reductase-like [K00287; EC 1.5.1.3]
- 120348131: dihydrofolate reductase-like isoform X1 [K00287; EC 1.5.1.3]
- 120330976: serine hydroxymethyltransferase, mitochondrial-like [K00600; EC 2.1.2.1]
- 120336526: serine hydroxymethyltransferase, cytosolic-like [K00600; EC 2.1.2.1]
- 120342759: LOW QUALITY PROTEIN: serine hydroxymethyltransferase, mitochondrial-like [K00600; EC 2.1.2.1]
- 120339323: thymidylate synthase-like [K00560; EC 2.1.1.45]
- 120335353: multidrug resistance-associated protein 4-like [K05673]
- 120335355: LOW QUALITY PROTEIN: multidrug resistance-associated protein 4-like [K05673]
- 120335362: multidrug resistance-associated protein 4-like [K05673]
- 120335466: multidrug resistance-associated protein 4-like [K05673]
- 120335667: multidrug resistance-associated protein 4-like isoform X1 [K05673]
- 120336481: multidrug resistance-associated protein 4-like isoform X1 [K05673]
- 120336482: multidrug resistance-associated protein 4-like [K05673]
- 120336873: multidrug resistance-associated protein 4-like [K05673]
- 120336916: multidrug resistance-associated protein 4-like [K05673]
- 120336964: multidrug resistance-associated protein 4-like isoform X1 [K05673]
- 120336966: multidrug resistance-associated protein 4-like isoform X1 [K05673]
- 120343808: multidrug resistance-associated protein 4-like [K05673]
- 120343809: multidrug resistance-associated protein 4-like [K05673]
- 120343810: multidrug resistance-associated protein 4-like [K05673]
- 120343812: multidrug resistance-associated protein 4-like [K05673]
- 120340543: folate receptor gamma-like [K13649]
- 120343070: folate receptor gamma-like [K13649]
- 120326246: betaine--homocysteine S-methyltransferase 1-like [K00544; EC 2.1.1.5]
- 120327870: betaine--homocysteine S-methyltransferase 1-like [K00544; EC 2.1.1.5]
- 120328505: betaine--homocysteine S-methyltransferase 1-like [K00544; EC 2.1.1.5]
- 120328506: betaine--homocysteine S-methyltransferase 1-like [K00544; EC 2.1.1.5]
- 120328890: betaine--homocysteine S-methyltransferase 1-like [K00544; EC 2.1.1.5]
- 120345670: homocysteine S-methyltransferase 1-like [K00547; EC 2.1.1.10]
- 120338414: methionine synthase-like [K00548; EC 2.1.1.13]
- 120344035: methionine synthase-like [K00548; EC 2.1.1.13]
